L-valine biosynthesis in Sulfuritortus calidifontis

Class: Amino-acid biosynthesis. Proteins placed by automatic annotation (unreviewed entries).

Sub-pathway: L-valine from pyruvate
Step 1 of 4: acetolactate synthase (EC 2.2.1.6). Genes: EDC61_101279 (A0A4R3JZ55), EDC61_101280 (A0A4R3K164)
  2 pyruvate + H(+) = (2S)-2-acetolactate + CO2 [RHEA:25249]
Step 2 of 4: ketol-acid reductoisomerase (NADP(+)) (EC 1.1.1.86); ketol-acid reductoisomerase [NAD(P)(+)] (EC 1.1.1.383). Genes: ilvC (EDC61_101278, A0A4R3JZA0)
  (2R)-2,3-dihydroxy-3-methylbutanoate + NADP(+) = (2S)-2-acetolactate + NADPH + H(+) [RHEA:22068]
  (2R,3R)-2,3-dihydroxy-3-methylpentanoate + NADP(+) = (S)-2-ethyl-2-hydroxy-3-oxobutanoate + NADPH + H(+) [RHEA:13493]
Step 3 of 4: dihydroxy-acid dehydratase (EC 4.2.1.9). Genes: ilvD (EDC61_11271, A0A4R3JWI9)
  (2R,3R)-2,3-dihydroxy-3-methylpentanoate = (S)-3-methyl-2-oxopentanoate + H2O [RHEA:27694]
  (2R)-2,3-dihydroxy-3-methylbutanoate = 3-methyl-2-oxobutanoate + H2O [RHEA:24809]
Step 4 of 4: branched-chain-amino-acid transaminase (EC 2.6.1.42). Genes: ilvE (EDC61_102103, A0A4R3JY22)
  L-isoleucine + 2-oxoglutarate = (S)-3-methyl-2-oxopentanoate + L-glutamate [RHEA:24801]
  L-leucine + 2-oxoglutarate = 4-methyl-2-oxopentanoate + L-glutamate [RHEA:18321]
  L-valine + 2-oxoglutarate = 3-methyl-2-oxobutanoate + L-glutamate [RHEA:24813]
